Organism: Pseudomonas borbori. Proteins placed by automatic annotation (unreviewed entries).

Sub-pathway: precorrin-2 from uroporphyrinogen III
Step 1 of 1: uroporphyrinogen-III C-methyltransferase (EC 2.1.1.107); precorrin-2 dehydrogenase (EC 1.3.1.76); sirohydrochlorin ferrochelatase (EC 4.99.1.4). Genes: cysG (SAMN05216190_13327, A0A1I5VTL1)
  uroporphyrinogen III + 2 S-adenosyl-L-methionine = precorrin-2 + 2 S-adenosyl-L-homocysteine + H(+) [RHEA:32459]
  precorrin-2 + NAD(+) = sirohydrochlorin + NADH + 2 H(+) [RHEA:15613]
  siroheme + 2 H(+) = sirohydrochlorin + Fe(2+) [RHEA:24360]

Not placed at a step:
Other members. Genes: SAMN05216190_11135 (A0A1I5QN03)

Pathway: siroheme biosynthesis (porphyrin-containing compound metabolism) in Pseudomonas borbori.
